Metabolism of cofactors

Organism: Rattus norvegicus
Source: Reactome R-RNO-8978934; GO: metabolic process (GO:0008152)

Inferred computationally, by protein orthology, from the curated human pathway; names of forms and residue numbers follow that pathway's proteins.

References, PMID: 6383192

Parent pathway: Metabolism of vitamins and cofactors
Child pathways:
- Ubiquinol biosynthesis
- Tetrahydrobiopterin (BH4) synthesis, recycling, salvage and regulation
- NADPH regeneration

Members (sub-pathways included) (24): Aco1, Akt1, Calm3, Coq2, Coq3, Coq4, Coq5, Coq6, Coq7, Coq8a, Coq8b, Coq9, Gch1, Gchfr, Hpdl, Hsp90aa1, Idh1, Nos3, Pdss1, Pdss2, Prkg2, Pts, Spr, Stard7